EMBL GEMs Segniliparus rotundus DSM 44985: Threonine and Lysine Metabolism
Organism: Segniliparus rotundus DSM 44985
12 reactions and 14 genes.
The model file names no subsystems; reactions are grouped by the subsystem or pathway that their identifiers have in BiGG, VMH, KEGG or MetaCyc, so a group may be only a fragment of its pathway.

reaction | equation | compartment | EC | gene rule | PMID
Aspartate kinase | L-Aspartate + ATP <=> 4-Phospho-L-aspartate + ADP | cytosol | 2.7.2.4 | WP_013139502.1 | -
Aspartate-semialdehyde dehydrogenase | L-Aspartate 4-semialdehyde + NADP+ + Phosphate <=> 4-Phospho-L-aspartate + H+ + NADPH | cytosol | 1.2.1.11 | WP_013139504.1 | -
Homoserine dehydrogenase (NADPH) | L-Homoserine + NADP+ <=> L-Aspartate 4-semialdehyde + H+ + NADPH | cytosol | 1.1.1.3 | WP_013137620.1 | -
Dihydrodipicolinate synthase | L-Aspartate 4-semialdehyde + Pyruvate => 2,3-Dihydrodipicolinate + H+ + 2 H2O | cytosol | - | WP_013138898.1 | -
Dihydrodipicolinate reductase (NADPH) | 2,3-Dihydrodipicolinate + H+ + NADPH => NADP+ + 2,3,4,5-Tetrahydrodipicolinate | cytosol | 1.3.1.26 | WP_013138904.1 | -
Tetrahydrodipicolinate succinylase | H2O + Succinyl-CoA + 2,3,4,5-Tetrahydrodipicolinate => CoA + N-Succinyl-2-L-amino-6-oxoheptanedioate | cytosol | 2.3.1.117 | WP_013138501.1 | -
Succinyldiaminopimelate transaminase | 2-Oxoglutarate + N-Succinyl-LL-2,6-diaminoheptanedioate <=> L-Glutamate + N-Succinyl-2-L-amino-6-oxoheptanedioate | cytosol | 2.6.1.17 | WP_013137773.1 or WP_013139756.1 | -
Homoserine kinase | ATP + L-Homoserine => ADP + H+ + O-Phospho-L-homoserine | cytosol | 2.7.1.39 | WP_013137622.1 | -
Threonine synthase | H2O + O-Phospho-L-homoserine => Phosphate + L-Threonine | cytosol | 4.2.3.1 | WP_013137621.1 | -
Succinyl-diaminopimelate desuccinylase | H2O + N-Succinyl-LL-2,6-diaminoheptanedioate => LL-2,6-Diaminoheptanedioate + Succinate | cytosol | 3.5.1.18 | WP_013138502.1 | -
Diaminopimelate epimerase | LL-2,6-Diaminoheptanedioate <=> Meso-2,6-Diaminoheptanedioate | cytosol | 5.1.1.7 | WP_041407669.1 | -
Diaminopimelate decarboxylase | Meso-2,6-Diaminoheptanedioate + H+ => CO2 + L-Lysine | cytosol | 4.1.1.20 | WP_013137619.1 or WP_013139337.1 | -